Path2Models BMID000000140829: Pyrimidine metabolism
Organism: Borrelia garinii (strain PBi)
53 reactions and 29 genes.
The model assigns no subsystems; reactions are grouped by the KEGG pathway of their KEGG reaction, so a group may be only a fragment of its pathway. Arrows are two-way because the pipeline did not curate directions.

reaction | equation | compartment | EC | gene rule | PMID
MNXR56029_i: ATP:UMP phosphotransferase | UDP + ADP ⇌ ATP + UMP(2-) | intracellular | 2.7.4.14, 2.7.4.22, 2.7.4.25, 2.7.4.4 | pyrH or cmk or cmk | -
MNXR5306_i: ATP:uridine 5'-phosphotransferase | H(+) + ADP + UMP(2-) ⇌ uridine + ATP | intracellular | 2.7.1.48 | udk or MetaCyc_BG0015_MONOMER | -
MNXR59210_i: UTP:uridine 5'-phosphotransferase | 2 H(+) + UDP + UMP(2-) ⇌ UTP (3-) + uridine | intracellular | 2.7.1.48 | udk | -
MNXR56043_i: GTP:uridine 5'-phosphotransferase | H(+) + uridine + GTP ⇌ H(+) + GDP(2-) + UMP(2-) | intracellular | 2.7.1.48 | udk or MetaCyc_BG0015_MONOMER | -
MNXR55181_i: GTP:cytidine 5'-phosphotransferase | H(+) + cytidine + GTP ⇌ H(+) + GDP(2-) + CMP | intracellular | 2.7.1.-, 2.7.1.48 | udk | -
MNXR56044_i: ITP:uridine 5'-phosphotransferase | 2 H(+) + UMP(2-) + IDP ⇌ uridine + ITP(3-) | intracellular | 2.7.1.48 | udk | -
MNXR59209_i: ITP:cytidine 5'-phosphotransferase | 2 H(+) + CMP + IDP ⇌ cytidine + ITP(3-) | intracellular | 2.7.1.48 | udk | -
MNXR1376_i: ATP:cytidine 5'-phosphotransferase | H(+) + CMP + ADP ⇌ ATP + cytidine | intracellular | 2.7.1.-, 2.7.1.48, 2.7.1.76 | udk | -
MNXR59163_i: UTP:cytidine 5'-phosphotransferase | 2 H(+) + UDP + CMP ⇌ UTP (3-) + cytidine | intracellular | 2.7.1.48 | udk | -
MNXR59265_i: dATP:cytidine 5'-phosphotransferase | H(+) + CMP + dADP ⇌ dATP + cytidine | intracellular | 2.7.1.48 | udk | -
MNXR59318_i: dGTP:cytidine 5'-phosphotransferase | 2 H(+) + CMP + dGDP ⇌ cytidine + dGTP(3-) | intracellular | 2.7.1.48 | udk | -
MNXR59319_i: dTTP:cytidine 5'-phosphotransferase | 2 H(+) + dTDP + CMP ⇌ cytidine + dTTP(3-) | intracellular | 2.7.1.48 | udk | -
MNXR59359_i: dCTP:cytidine 5'-phosphotransferase | 2 H(+) + CMP + dCDP ⇌ cytidine + dCTP(3-) | intracellular | 2.7.1.48 | udk | -
MNXR59360_i: dUTP:cytidine 5'-phosphotransferase | 2 H(+) + CMP + dUDP ⇌ cytidine + dUTP(3-) | intracellular | 2.7.1.48 | udk | -
MNXR1374_i: Cytidine aminohydrolase | H(+) + H2O + cytidine ⇌ NH4(+) + uridine | intracellular | 3.5.4.5 | cdd or MetaCyc_BG0636_MONOMER | -
MNXR1317_i: UTP:ammonia ligase (ADP-forming) | 2 H(+) + CTP(3-) + ADP + phosphate ⇌ UTP (3-) + NH4(+) + ATP | intracellular | 6.3.4.2 | pyrG | -
MNXR1478_i: Deoxycytidine aminohydrolase | H(+) + H2O + 2'-deoxycytidine ⇌ NH4(+) + 2'-deoxyuridine | intracellular | 3.5.4.14, 3.5.4.5 | cdd | -
MNXR1812_i: ATP:deoxyuridine 5'-phosphotransferase | H(+) + dUMP + ADP ⇌ ATP + 2'-deoxyuridine | intracellular | 2.7.1.21, 2.7.1.76 | BG_RS03980 | -
MNXR1306_i: Cytosine aminohydrolase | H(+) + H2O + cytosine ⇌ NH4(+) + uracil | intracellular | 3.5.4.1 | - | -
MNXR1475_i: dCTP aminohydrolase | H(+) + H2O + dCTP(3-) ⇌ NH4(+) + dUTP(3-) | intracellular | 3.5.4.13, 3.5.4.14 | - | -
MNXR59355_i: dUTP:uridine 5'-phosphotransferase | 2 H(+) + dUDP + UMP(2-) ⇌ uridine + dUTP(3-) | intracellular | 2.7.1.48 | udk | -
MNXR55763_i: ATP:dUDP phosphotransferase | H(+) + ATP + dUDP ⇌ dUTP(3-) + ADP | intracellular | 2.7.4.6 | BG_RS02315 or MetaCyc_BG0476_MONOMER | -
MNXR1816_i: dUTP nucleotidohydrolase | H2O + dUTP(3-) ⇌ H(+) + diphosphate(3-) + dUMP | intracellular | 3.6.1.19, 3.6.1.23 | rdgB | -
MNXR56041_i: ATP:dUMP phosphotransferase | dUDP + ADP ⇌ dUMP + ATP | intracellular | 2.7.4.14, 2.7.4.22, 2.7.4.25, 2.7.4.4, 2.7.4.9, 2.7.4.- | tmk | -
MNXR5095_i: 5,10-Methylenetetrahydrofolate:dUMP C-methyltransferase | (6R)-5,10-methylenetetrahydrofolate + dUMP ⇌ dTMP + dihydrofolate(2-) | intracellular | 2.1.1.45 | - | -
MNXR55303_i: ATP:dTMP phosphotransferase | dTDP + ADP ⇌ dTMP + ATP | intracellular | 2.7.4.12, 2.7.4.9 | tmk or MetaCyc_BG0819_MONOMER | -
MNXR5091_i: ATP:thymidine 5'-phosphotransferase | H(+) + dTMP + ADP ⇌ ATP + thymidine | intracellular | 2.7.1.21 | BG_RS03980 or MetaCyc_BG0816_MONOMER | -
MNXR5093_i: thymidine:phosphate deoxy-alpha-D-ribosyltransferase | thymidine + phosphate ⇌ thymine + 2-deoxy-alpha-D-ribose 1-phosphate(2-) | intracellular | 2.4.2.2, 2.4.2.4 | - | -
MNXR59158_i: UTP:RNA uridylyltransferase | diphosphate(3-) + A 3'-phosphopolynucleotide ⇌ UTP (3-) + A 3'-phosphopolynucleotide | intracellular | 2.7.7.48, 2.7.7.52, 2.7.7.6 | rpoC or rpoB or BG_RS02500 | -
MNXR59153_i: polyribonucleotide:phosphate uridylyltransferase | UDP + A 3'-phosphopolynucleotide ⇌ A 3'-phosphopolynucleotide + phosphate | intracellular | 2.7.7.8 | pnp | -
MNXR59157_i: CTP:RNA cytidylyltransferase (DNA-directed) | A 3'-phosphopolynucleotide + CTP(3-) ⇌ diphosphate(3-) + A 3'-phosphopolynucleotide | intracellular | 2.7.7.48, 2.7.7.6 | rpoC or rpoB or BG_RS02500 | -
MNXR59155_i: polyribonucleotide:phosphate cytidylyltransferase | CDP + A 3'-phosphopolynucleotide ⇌ A 3'-phosphopolynucleotide + phosphate | intracellular | 2.7.7.8 | pnp | -
MNXR14584_i: Deoxycytidine triphosphate:DNA deoxynucleotidyltransferase (DNA-directed) | diphosphate(3-) + DNA ⇌ dCTP(3-) + DNA | intracellular | 2.7.7.7 | dnaN or holA or dnaX or polA or dnaE or BG_RS03840 | -
MNXR59354_i: dCTP:uridine 5'-phosphotransferase | 2 H(+) + dCDP + UMP(2-) ⇌ uridine + dCTP(3-) | intracellular | 2.7.1.48 | udk | -
MNXR55764_i: ATP:dCDP phosphotransferase | H(+) + ATP + dCDP ⇌ dCTP(3-) + ADP | intracellular | 2.7.4.6 | BG_RS02315 or MetaCyc_BG0476_MONOMER | -
MNXR59266_i: dATP:uridine 5'-phosphotransferase | H(+) + dADP + UMP(2-) ⇌ dATP + uridine | intracellular | 2.7.1.48 | udk | -
MNXR59295_i: dGTP:uridine 5'-phosphotransferase | 2 H(+) + dGDP + UMP(2-) ⇌ uridine + dGTP(3-) | intracellular | 2.7.1.48 | udk | -
MNXR59320_i: dTTP:uridine 5'-phosphotransferase | 2 H(+) + dTDP + UMP(2-) ⇌ uridine + dTTP(3-) | intracellular | 2.7.1.48 | udk | -
MNXR14585_i: deoxythymidine triphosphate:DNA deoxynucleotidyltransferase (DNA-directed) | diphosphate(3-) + DNA ⇌ dTTP(3-) + DNA | intracellular | 2.7.7.7 | dnaN or holA or dnaX or polA or dnaE or BG_RS03840 | -
MNXR55761_i: ATP:dTDP phosphotransferase | H(+) + dTDP + ATP ⇌ dTTP(3-) + ADP | intracellular | 2.7.4.6 | BG_RS02315 or MetaCyc_BG0476_MONOMER | -
MNXR4548_i: Uridine:phosphate alpha-D-ribosyltransferase | uridine + phosphate ⇌ uracil + alpha-D-ribose 1-phosphate(2-) | intracellular | 2.4.2.2, 2.4.2.3 | - | -
MNXR56037_i: UMP:diphosphate phospho-alpha-D-ribosyltransferase | uracil + 5-phosphoribosyl diphosphate ⇌ diphosphate(3-) + UMP(2-) | intracellular | 2.4.2.9 | - | -
MNXR3903_i: Uridine triphosphate pyrophosphohydrolase | H(+) + diphosphate(3-) + UMP(2-) ⇌ UTP (3-) + H2O | intracellular | 3.1.3.31, 3.1.4.1, 3.6.1.19, 3.6.1.23, 3.6.1.8, 3.6.1.9 | rdgB | -
MNXR55759_i: ATP:UDP phosphotransferase | H(+) + UDP + ATP ⇌ UTP (3-) + ADP | intracellular | 2.7.4.6 | BG_RS02315 or MetaCyc_BG0476_MONOMER | -
MNXR32700_i: UTP:L-glutamine amido-ligase (ADP-forming) | 2 H(+) + CTP(3-) + ADP + L-glutamate + phosphate ⇌ UTP (3-) + H2O + ATP + L-glutamine zwitterion | intracellular | 6.3.4.2 | pyrG or MetaCyc_BG0586_MONOMER | -
MNXR55760_i: ATP:CDP phosphotransferase | H(+) + CDP + ATP ⇌ CTP(3-) + ADP | intracellular | 2.7.4.3, 2.7.4.6 | BG_RS02315 or MetaCyc_BG0476_MONOMER | -
MNXR55182_i: ATP:CMP phosphotransferase | CDP + ADP ⇌ ATP + CMP | intracellular | 2.7.4.14, 2.7.4.25, 2.7.4.3 | cmk or cmk or MetaCyc_BG0130_MONOMER | -
MNXR5117_i: NADPH:oxidized-thioredoxin oxidoreductase | H(+) + thioredoxin disulfide + NADPH ⇌ thioredoxin + NADP(+) | intracellular | 1.6.4.5, 1.8.1.9 | trxB or MetaCyc_BG0526_MONOMER | -
MNXR55892_i: 2'-Deoxyuridine 5'-diphosphate:oxidized-thioredoxin 2'-oxidoreductase | thioredoxin + UDP ⇌ thioredoxin disulfide + H2O + dUDP | intracellular | 1.17.4.1 | - | -
MNXR55890_i: 2'-Deoxycytidine diphosphate:oxidized-thioredoxin 2'-oxidoreductase | thioredoxin + CDP ⇌ thioredoxin disulfide + H2O + dCDP | intracellular | 1.17.4.1 | - | -
MNXR55188_i: ATP:dCMP phosphotransferase | dCDP + ADP ⇌ dCMP(2-) + ATP | intracellular | 2.7.4.14, 2.7.4.25, 2.7.4.- | cmk or cmk or MetaCyc_BG0130_MONOMER | -
MNXR1459_i: ATP:deoxycitidine 5'-phosphotransferase | H(+) + dCMP(2-) + ADP ⇌ ATP + 2'-deoxycytidine | intracellular | 2.7.1.145, 2.7.1.21, 2.7.1.74, 2.7.1.76 | BG_RS01165 | -
MNXR55753_i: dCDP nucleotidohydrolase | H2O + dCDP ⇌ H(+) + dCMP(2-) + phosphate | intracellular | 3.6.1.12, 3.6.1.15, 3.6.1.19, 3.6.1.6, 3.6.1.9 | cmk or cmk | -

Genes: pyrH, cmk, pnp, rpoC, rpoB, BG_RS02500, BG_RS02315, MetaCyc_BG0476_MONOMER, pyrG, MetaCyc_BG0586_MONOMER, udk, MetaCyc_BG0015_MONOMER, MetaCyc_BG0130_MONOMER, cdd, MetaCyc_BG0636_MONOMER, trxB, MetaCyc_BG0526_MONOMER, dnaN, holA, dnaX, polA, dnaE, BG_RS03840, BG_RS01165, tmk, BG_RS03980, MetaCyc_BG0819_MONOMER, MetaCyc_BG0816_MONOMER, rdgB